A KEGG organism pathway
Organism: Acetobacter sp. JWB (Prokaryotes > Bacteria > Alphaproteobacteria > Acetobacter)
Projected from a reference pathway through KEGG orthologs, so not all of it need apply to this organism.

## Reaction sequence 1
Step 1: (S)-Malate <=> Pyruvate + CO2. (S)-Malate + NADP+ <=> Pyruvate + CO2 + NADPH + H+ (R00216, EC 1.1.1.40). Catalysed by malate dehydrogenase (oxaloacetate-decarboxylating)(NADP+): DS739_00645.
Step 2: Pyruvate => Phosphoenolpyruvate. ATP + Pyruvate + Orthophosphate <=> AMP + Phosphoenolpyruvate + Diphosphate (R00206, EC 2.7.9.1). Catalysed by pyruvate, orthophosphate dikinase: DS739_09720.

## Reaction sequence 2 (genes listed for only part of it)
Step 1: CO2 + D-Ribulose 1,5-bisphosphate => 3-Phospho-D-glycerate. Reaction R00024. No gene is listed for this step.
Step 2: 3-Phospho-D-glycerate => 3-Phospho-D-glyceroyl phosphate. ATP + 3-Phospho-D-glycerate <=> ADP + 3-Phospho-D-glyceroyl phosphate (R01512, EC 2.7.2.3). Catalysed by phosphoglycerate kinase: pgk (DS739_00260).
Step 3: 3-Phospho-D-glyceroyl phosphate => D-Glyceraldehyde 3-phosphate. D-Glyceraldehyde 3-phosphate + Orthophosphate + NAD+ <=> 3-Phospho-D-glyceroyl phosphate + NADH + H+ (R01061, EC 1.2.1.12). Catalysed by glyceraldehyde 3-phosphate dehydrogenase (phosphorylating): gap (DS739_00265).
Step 4: D-Glyceraldehyde 3-phosphate <=> Glycerone phosphate (R01015, EC 5.3.1.1). Catalysed by triosephosphate isomerase (TIM): DS739_06360.
Step 5: D-Glyceraldehyde 3-phosphate + Glycerone phosphate => D-Fructose 1,6-bisphosphate. D-Fructose 1,6-bisphosphate <=> Glycerone phosphate + D-Glyceraldehyde 3-phosphate (R01068, EC 4.1.2.13). Catalysed by fructose-bisphosphate aldolase, class I: DS739_01445.
Step 6: D-Fructose 1,6-bisphosphate => D-Fructose 6-phosphate. D-Fructose 1,6-bisphosphate + H2O <=> D-Fructose 6-phosphate + Orthophosphate (R00762, EC 3.1.3.11). Catalysed by fructose-1,6-bisphosphatase II / sedoheptulose-1,7-bisphosphatase: glpX (DS739_10485).
Step 7: D-Fructose 6-phosphate + D-Glyceraldehyde 3-phosphate <=> D-Erythrose 4-phosphate + D-Xylulose 5-phosphate (R01067, EC 2.2.1.1). Catalysed by transketolase: DS739_00270, tkt (DS739_11310).
Step 8: D-Erythrose 4-phosphate + Glycerone phosphate => Sedoheptulose 1,7-bisphosphate. Sedoheptulose 1,7-bisphosphate <=> Glycerone phosphate + D-Erythrose 4-phosphate (R01829, EC 4.1.2.13). Catalysed by fructose-bisphosphate aldolase, class I: DS739_01445.
Step 9: From the product of step 7: D-Erythrose 4-phosphate + D-Fructose 6-phosphate => Sedoheptulose 7-phosphate + D-Glyceraldehyde 3-phosphate. Sedoheptulose 7-phosphate + D-Glyceraldehyde 3-phosphate <=> D-Erythrose 4-phosphate + D-Fructose 6-phosphate (R08575, EC 2.2.1.2). Catalysed by transaldolase / glucose-6-phosphate isomerase: DS739_11315.
Step 10: From the product of step 8: Sedoheptulose 1,7-bisphosphate => Sedoheptulose 7-phosphate. Sedoheptulose 1,7-bisphosphate + H2O <=> Sedoheptulose 7-phosphate + Orthophosphate (R01845, EC 3.1.3.11, 3.1.3.37). Catalysed by fructose-1,6-bisphosphatase II / sedoheptulose-1,7-bisphosphatase: glpX.
Step 11: Sedoheptulose 7-phosphate + D-Glyceraldehyde 3-phosphate <=> D-Ribose 5-phosphate + D-Xylulose 5-phosphate (R01641, EC 2.2.1.1). Catalysed by transketolase: DS739_00270, tkt.
Step 12: D-Ribose 5-phosphate <=> D-Ribulose 5-phosphate (R01056, EC 5.3.1.6). Catalysed by ribose 5-phosphate isomerase A: DS739_11335.
Step 13: From the product of step 11: D-Xylulose 5-phosphate => D-Ribulose 5-phosphate. D-Ribulose 5-phosphate <=> D-Xylulose 5-phosphate (R01529, EC 5.1.3.1). Catalysed by ribulose-phosphate 3-epimerase: DS739_04610.
Step 14: D-Ribulose 5-phosphate => D-Ribulose 1,5-bisphosphate. Reaction R01523. No gene is listed for this step.

## Further reactions
* Phosphoenolpyruvate => Oxaloacetate. Orthophosphate + Oxaloacetate <=> H2O + Phosphoenolpyruvate + CO2 (R00345, EC 4.1.1.31). Catalysed by phosphoenolpyruvate carboxylase: DS739_08460.

This pathway is Carbon fixation in photosynthetic organisms - Acetobacter sp. JWB.
KEGG pathway acet00710
Class: Metabolism > Energy metabolism

## Modules complete in this genome
* CAM (Crassulacean acid metabolism), light (M00169)
